Beta-ketoadipate pathway in Methylobacterium radiotolerans JCM 2831

Class: Aromatic compound metabolism. Proteins placed by automatic annotation (unreviewed entries).

Sub-pathway: 5-oxo-4,5-dihydro-2-furylacetate from catechol
Step 3 of 3: muconolactone Delta-isomerase (EC 5.3.3.4). Genes: Mrad2831_0331 (B1LT49)
  (S)-muconolactone = (4,5-dihydro-5-oxofuran-2-yl)-acetate [RHEA:12348]
